# Pinene, camphor and geraniol degradation - Starkeya sp. ORNL1
KEGG pathway star00907
Organism: Starkeya sp. ORNL1 (Prokaryotes > Bacteria > Alphaproteobacteria > Starkeya)
The steps and any description are KEGG's general ones. This genome's genes are matched to them by orthology.
Class: Metabolism > Metabolism of terpenoids and polyketides

[Reactions]
  3-Hydroxy-3-(4-methylpent-3-en-1-yl)glutaryl-CoA => 7-Methyl-3-oxo-6-octenoyl-CoA. 3-Hydroxy-3-(4-methylpent-3-en-1-yl)glutaryl-CoA <=> 7-Methyl-3-oxo-6-octenoyl-CoA + Acetate (R08090, EC 4.1.3.4). Catalysed by hydroxymethylglutaryl-CoA lyase: G3545_15555, G3545_21760, G3545_26975, G3545_27010.
  (2E)-5-Methylhexa-2,4-dienoyl-CoA => 3-Hydroxy-5-methylhex-4-enoyl-CoA. (2E)-5-Methylhexa-2,4-dienoyl-CoA + H2O <=> 3-Hydroxy-5-methylhex-4-enoyl-CoA (R08093, EC 4.2.1.17). Catalysed by enoyl-CoA hydratase: G3545_12545.
  cis-2-Methyl-5-isopropylhexa-2,5-dienoyl-CoA => 3-Hydroxy-2,6-dimethyl-5-methylene-heptanoyl-CoA. cis-2-Methyl-5-isopropylhexa-2,5-dienoyl-CoA + H2O <=> 3-Hydroxy-2,6-dimethyl-5-methylene-heptanoyl-CoA (R06411, EC 4.2.1.17). Catalysed by enoyl-CoA hydratase: G3545_12545.
  trans-2-Methyl-5-isopropylhexa-2,5-dienoyl-CoA => 3-Hydroxy-2,6-dimethyl-5-methylene-heptanoyl-CoA. trans-2-Methyl-5-isopropylhexa-2,5-dienoyl-CoA + H2O <=> 3-Hydroxy-2,6-dimethyl-5-methylene-heptanoyl-CoA (R06412, EC 4.2.1.17). Catalysed by enoyl-CoA hydratase: G3545_12545.
